Organism: Borreliella burgdorferi B31, genome GCF_000008685.2 (Spirochaetota); 4 of 37 orthologous groups of one pathway present.

- MltE, Lytic murein transglycosylase or regulatory protein (may contain LysM/invasin domain), includes type III secretion system proteins IagB/IpgF/YsaH (COG0741): BB_RS01285 (WP_010889719.1, 717 aa)
- SctL, Flagellar biosynthesis/Type III secretion system stator protein FliH/YscL/OrgB/HrpE, SctL family (COG1317): BB_RS01435 (WP_002556888.1, 306 aa)
- SctN, Flagellar biosynthesis/Type III secretion system ATPase FliI/YscN/InvC/EscN, SctN family (COG1157): BB_RS01430 (WP_002660657.1, 436 aa)
- SctQ, Flagellar biosynthesis/Type III secretion system protein FliN/YscQ/SpaO/HrcQ, SctQ family (COG1886): BB_RS01375 (WP_002556876.1, 113 aa)
Not found in this genome: FlgN (COG3418), LcrH (COG6021), LcrQ (COG6030), SctA (COG6009), SctB (COG6010), SctD (COG6011), SctE (COG5613), SctF (COG6012), SctG (COG3126), SctI (COG6013), SctJ (COG4669), SctK (COG6014), SctO (COG6015), SctP (COG6016), SctR (COG4790), SctS (COG4794), SctT (COG4791), SctU (COG4792), SctV (COG4789), SctW (COG6017), SycN (COG6023), TyeA (COG6024), YlqH (COG2257), YopE (COG6025), YopH (COG5599), YopM (COG4886), YopP (COG6026), YopR (COG6028), YopT (COG6029), YscB (COG6020), YscE (COG6019), YscG (COG6018), YscX (COG6022)

Pathway or system: Type III secretion system.
